Organism: Proteiniclasticum ruminis. Proteins placed by automatic annotation (unreviewed entries).

Sub-pathway: UMP from uracil
Step 1 of 1: uracil phosphoribosyltransferase (EC 2.4.2.9). Genes: upp (SAMN04488695_101773, A0A1I4YSL6)
  UMP + diphosphate = 5-phospho-alpha-D-ribose 1-diphosphate + uracil [RHEA:13017]

Sub-pathway: UMP from uridine
Step 1 of 1: uridine/cytidine kinase (EC 2.7.1.48). Genes: udk (SAMN04488695_101481, A0A1I4Y9X2)
  uridine + ATP = UMP + ADP + H(+) [RHEA:16825]
  cytidine + ATP = CMP + ADP + H(+) [RHEA:24674]

Pathway: UMP biosynthesis via salvage pathway (pyrimidine metabolism) in Proteiniclasticum ruminis.
